Chorismate biosynthesis in Fonticula alba

Class: Metabolic intermediate biosynthesis. Proteins placed by automatic annotation (unreviewed entries).

Sub-pathway: chorismate from D-erythrose 4-phosphate and phosphoenolpyruvate
Step 1 of 7: 3-deoxy-7-phosphoheptulonate synthase (EC 2.5.1.54). Genes: H696_01550 (A0A058ZDW4)
  D-erythrose 4-phosphate + phosphoenolpyruvate + H2O = 7-phospho-2-dehydro-3-deoxy-D-arabino-heptonate + phosphate [RHEA:14717]
Step 6 of 7: 3-phosphoshikimate 1-carboxyvinyltransferase (EC 2.5.1.19). Genes: H696_02740 (A0A058Z7Y6)
  3-phosphoshikimate + phosphoenolpyruvate = 5-O-(1-carboxyvinyl)-3-phosphoshikimate + phosphate [RHEA:21256]

Not placed at a step:
Other members. Genes: H696_04262 (A0A058Z3H4)
